AGORA2 Lachnospiraceae nov ERR2230057: Pyrimidine synthesis
Organism: Lachnospiraceae nov ERR2230057
12 reactions and 21 genes.
Reactions are grouped by the subsystem they have in other AGORA2 strains.

reaction | equation | compartment | EC | gene rule | PMID
CBPS: Carbamoyl-Phosphate Synthase (Glutamine-Hydrolysing) | 2 ATP + L-glutamine + Water + Bicarbonate => 2 ADP + Carbamoyl phosphate + L-glutamate + 2 proton + hydrogenphosphate | cytoplasm | 6.3.5.5 | ERR2230057.contigs.RAST.CDS.2944 and (ERR2230057.contigs.RAST.CDS.2945 or ERR2230057.contigs.RAST.CDS.1184) | -
ASPCT: aspartate carbamoyltransferase | L-aspartate + Carbamoyl phosphate => N-Carbamoyl-L-aspartate + proton + hydrogenphosphate | cytoplasm | 2.1.3.2 | ERR2230057.contigs.RAST.CDS.2781 or ERR2230057.contigs.RAST.CDS.2780 | -
DHORTS: Dihydroorotase | (S)-dihydroorotate + Water <=> N-Carbamoyl-L-aspartate + proton | cytoplasm | 3.5.2.3 | ERR2230057.contigs.RAST.CDS.2040 | -
CTPS2: CTP Synthase (Glutamine) | ATP + L-glutamine + Water + UTP => ADP + CTP + L-glutamate + 2 proton + hydrogenphosphate | cytoplasm | 6.3.4.2 | ERR2230057.contigs.RAST.CDS.264 | -
DHORD2: dihydoorotic acid dehydrogenase (quinone8) | (S)-dihydroorotate + Ubiquinone-8 => Orotate + Ubiquinol-8 | cytoplasm | 1.3.5.2 | ERR2230057.contigs.RAST.CDS.2042 and ERR2230057.contigs.RAST.CDS.2043 | -
OROTPT: Orotidine-5-phosphate pyrophosphate phosphoribosyltransferase | Orotate + 5-Phospho-alpha-D-ribose 1-diphosphate => Orotidine 5-phosphate + Diphosphate | cytoplasm | 2.4.2.10 | ERR2230057.contigs.RAST.CDS.2048 | -
OMPDC: Orotidine-5-Phosphate Decarboxylase | proton + Orotidine 5-phosphate => Carbon dioxide + UMP | cytoplasm | 4.1.1.23 | ERR2230057.contigs.RAST.CDS.2041 | -
DHORD5: dihydroorotic acid (menaquinone-8) | (S)-dihydroorotate + Menaquinone 8 => Menaquinol 8 + Orotate | cytoplasm | 1.3.5.2 | ERR2230057.contigs.RAST.CDS.2043 and ERR2230057.contigs.RAST.CDS.2042 | -
URIK1: Uridine Kinase (ATP:Uridine) | ATP + Uridine => ADP + proton + UMP | cytoplasm | 2.7.1.213, 2.7.1.48 | ERR2230057.contigs.RAST.CDS.2754 | -
URIK2: uridine kinase (GTP:Uridine) | GTP + Uridine => GDP + proton + UMP | cytoplasm | 2.7.1.48 | ERR2230057.contigs.RAST.CDS.2754 | -
URIK3: uridine kinase (ITP:Uridine) | ITP(3-) + Uridine => proton + IDP(3-) + UMP | cytoplasm | 2.7.1.48 | ERR2230057.contigs.RAST.CDS.2754 | -
YUMPS: yUMP synthetase | alpha-D-Ribose 5-phosphate + uracil <=> Water + Pseudouridine 5-phosphate | cytoplasm | 4.2.1.70 | (ERR2230057.contigs.RAST.CDS.2316 and (ERR2230057.contigs.RAST.CDS.1640 or ERR2230057.contigs.RAST.CDS.2071 or ERR2230057.contigs.RAST.CDS.2981)) or (unknown gene and ERR2230057.contigs.RAST.CDS.3019 and ERR2230057.contigs.RAST.CDS.3014 and (ERR2230057.contigs.RAST.CDS.698 or ERR2230057.contigs.RAST.CDS.2755 or ERR2230057.contigs.RAST.CDS.3085) and unknown genes | -

Genes: ERR2230057.contigs.RAST.CDS.2781, ERR2230057.contigs.RAST.CDS.2780, ERR2230057.contigs.RAST.CDS.2944, ERR2230057.contigs.RAST.CDS.2945, ERR2230057.contigs.RAST.CDS.1184, ERR2230057.contigs.RAST.CDS.264, ERR2230057.contigs.RAST.CDS.2042, ERR2230057.contigs.RAST.CDS.2043, ERR2230057.contigs.RAST.CDS.2040, ERR2230057.contigs.RAST.CDS.2041, ERR2230057.contigs.RAST.CDS.2048, ERR2230057.contigs.RAST.CDS.2754, ERR2230057.contigs.RAST.CDS.2316, ERR2230057.contigs.RAST.CDS.1640, ERR2230057.contigs.RAST.CDS.2071, ERR2230057.contigs.RAST.CDS.2981, ERR2230057.contigs.RAST.CDS.3019, ERR2230057.contigs.RAST.CDS.3014, ERR2230057.contigs.RAST.CDS.698, ERR2230057.contigs.RAST.CDS.2755, ERR2230057.contigs.RAST.CDS.3085